L-proline degradation into L-glutamate in Paramesorhizobium salinisoli

Class: Amino-acid degradation. Proteins placed by automatic annotation (unreviewed entries).

Sub-pathway: L-glutamate from L-proline
Step 2 of 2: L-glutamate gamma-semialdehyde dehydrogenase (EC 1.2.1.88); proline dehydrogenase (EC 1.5.5.2). Genes: DUT91_01970 (A0A368K886)
  L-glutamate 5-semialdehyde + NAD(+) + H2O = L-glutamate + NADH + 2 H(+) [RHEA:30235]
  L-proline + a quinone = (S)-1-pyrroline-5-carboxylate + a quinol + H(+) [RHEA:23784]
